Organism: Meloidogyne hapla. Proteins placed by automatic annotation (unreviewed entries).

Sub-pathway: protein N(6)-(lipoyl)lysine from octanoyl-[acyl-carrier-protein]
Step 2 of 2: lipoyl synthase (EC 2.8.1.8). Genes: A0A1I8B4U5
  [[Fe-S] cluster scaffold protein carrying a second [4Fe-4S](2+) cluster] + N(6)-octanoyl-L-lysyl-[protein] + 2 oxidized [2Fe-2S]-[ferredoxin] + 2 S-adenosyl-L-methionine + 4 H(+) = [[Fe-S] cluster scaffold protein] + N(6)-[(R)-dihydrolipoyl]-L-lysyl-[protein] + 4 Fe(3+) + 2 hydrogen sulfide + 2 5'-deoxyadenosine + 2 L-methionine + 2 reduced [2Fe-2S]-[ferredoxin] [RHEA:16585]

Pathway: protein lipoylation via endogenous pathway (protein modification) in Meloidogyne hapla.
